UDP-alpha-D-glucuronate biosynthesis in Caballeronia zhejiangensis

Class: Nucleotide-sugar biosynthesis. Proteins placed by automatic annotation (unreviewed entries).

Sub-pathway: UDP-alpha-D-glucuronate from UDP-alpha-D-glucose
Step 1 of 1: UDP-glucose 6-dehydrogenase (EC 1.1.1.22). Genes: BG60_10120 (A0A656QKE5)
  UDP-alpha-D-glucose + 2 NAD(+) + H2O = UDP-alpha-D-glucuronate + 2 NADH + 3 H(+) [RHEA:23596]
